# GABAergic synapse - Odocoileus virginianus (white-tailed deer)
KEGG pathway ovr04727
Organism: Odocoileus virginianus (white-tailed deer) (Eukaryotes > Animals > Mammals > Artiodactyla)
Genes are placed on KEGG's reference pathway by orthology. The organism may not use every step.
Class: Organismal Systems > Nervous system

Interactions and regulation (reference wiring, genes placed by orthology)
Key: -> activation, -| inhibition, => induced expression, =| repressed expression, --- binding, -+- dissociation, ..> indirect effect, -/- lost interaction, ... state change.
GABRA2 group (GABRA2, GABRA1, GABRA6, GABRA3, GABRA4, GABRA5, GABRB3, GABRB1, GABRB2, GABRD, GABRE, GABRG1, GABRG3, GABRG2, GABRP, GABRQ) --- PLCL1
GABRA2 group --- HAP1
GABARAPL2 group (GABARAPL2, GABARAPL1, GABARAP, 139039098 [GABARAP]) --- GABRA2 group
GABRA2 group --- NSF
4-Aminobutanoate -> GABBR1; GABRA2 group; GABRR1/GABRR2/GABRR3
GABBR1 -> GNAI1 group (GNAI1, GNAI2, GNAO1, GNB1, GNB2, GNB5, GNG3, GNG4, GNG5, GNG7, GNG8, GNG10, GNG11, GNG12, GNG13, GNGT1, GNGT2, 110146286 [GNG5])
GNAI1 group -| ADCY1 group (ADCY1, ADCY2, ADCY3, ADCY4, ADCY5, ADCY6, ADCY7, ADCY8, ADCY9); CACNA1A/CACNA1B
ADCY1 group -> 3',5'-Cyclic AMP
3',5'-Cyclic AMP -> PRKACB/PRKACA
GABRA2 group --- GPHN
GNAI1 group -> KCNJ6
GNAI1 group -| CACNA1A group (CACNA1A, CACNA1B, CACNA1C, CACNA1D, CACNA1F, CACNA1S)

Genes
GLS2 (110131471): glutaminase [K01425; EC 3.5.1.2]
GLS (110142374): glutaminase [K01425; EC 3.5.1.2]
GAD1 (110141563): glutamate decarboxylase [K01580; EC 4.1.1.15]
110142106: glutamate decarboxylase [K01580; EC 4.1.1.15]
GAD2 (110149264): glutamate decarboxylase [K01580; EC 4.1.1.15]
GLUL (110147488): glutamine synthetase [K01915; EC 6.3.1.2]
PRKCA (110126191): classical protein kinase C alpha type [K02677; EC 2.7.11.13]
CACNA1A (110133314): voltage-dependent calcium channel P/Q type alpha-1A [K04344]
PRKACB (110135917): protein kinase A [K04345; EC 2.7.11.11]
PRKACA (110152813): protein kinase A [K04345; EC 2.7.11.11]
GNG12 (110138823): guanine nucleotide-binding protein G(I)/G(S)/G(O) subunit gamma-12 [K04347]
GNAO1 (110136824): guanine nucleotide-binding protein G(o) subunit alpha [K04534]
GNB1 (110125018): guanine nucleotide-binding protein G(I)/G(S)/G(T) subunit beta-1 [K04536]
GNB2 (110126307): guanine nucleotide-binding protein G(I)/G(S)/G(T) subunit beta-2 [K04537]
GNB5 (110152944): guanine nucleotide-binding protein subunit beta-5 [K04539]
GNG3 (110140895): guanine nucleotide-binding protein G(I)/G(S)/G(O) subunit gamma-3 [K04540]
GNG4 (110124137): guanine nucleotide-binding protein G(I)/G(S)/G(O) subunit gamma-4 [K04541]
GNG5 (110135925): guanine nucleotide-binding protein G(I)/G(S)/G(O) subunit gamma-5 [K04542]
110146286: guanine nucleotide-binding protein G(I)/G(S)/G(O) subunit gamma-5 [K04542]
GNG7 (110138379): guanine nucleotide-binding protein G(I)/G(S)/G(O) subunit gamma-7 [K04543]
GNG8 (110139875): guanine nucleotide-binding protein G(I)/G(S)/G(O) subunit gamma-8 [K04544]
GNG10 (110138535): guanine nucleotide-binding protein G(I)/G(S)/G(O) subunit gamma-10 [K04545]
GNG11 (110150714): guanine nucleotide-binding protein G(I)/G(S)/G(O) subunit gamma-11 [K04546]
GNG13 (110132892): guanine nucleotide-binding protein G(I)/G(S)/G(O) subunit gamma-13 [K04547]
GNGT1 (110150724): guanine nucleotide-binding protein G(T) subunit gamma-T1 [K04548]
GNGT2 (110123367): guanine nucleotide-binding protein G(I)/G(S)/G(O) subunit gamma-T2 [K04549]
GABBR1 (110127264): gamma-aminobutyric acid type B receptor [K04615]
GNAI1 (110130738): guanine nucleotide-binding protein G(i) subunit alpha [K04630]
GNAI2 (110152227): guanine nucleotide-binding protein G(i) subunit alpha [K04630]
HAP1 (110133787): huntingtin-associated protein 1 [K04647]
CACNA1B (110134191): voltage-dependent calcium channel N type alpha-1B [K04849]
CACNA1C (110142736): voltage-dependent calcium channel L type alpha-1C [K04850]
CACNA1D (110132544): voltage-dependent calcium channel L type alpha-1D [K04851]
CACNA1F (110126831): voltage-dependent calcium channel L type alpha-1F [K04853]
CACNA1S (110146262): voltage-dependent calcium channel L type alpha-1S [K04857]
KCNJ6 (110123113): potassium inwardly-rectifying channel subfamily J member 6 [K05000]
SLC6A1 (110124169): solute carrier family 6 (neurotransmitter transporter, GABA) member 1 [K05034]
SLC6A11 (110124146): solute carrier family 6 (neurotransmitter transporter, GABA) member 11 [K05044]
SLC6A12 (110130294): solute carrier family 6 (neurotransmitter transporter, betaine/GABA) member 12 [K05045]
SLC6A13 (110130293): solute carrier family 6 (neurotransmitter transporter, GABA) member 13 [K05046]
GABRA2 (110135221): gamma-aminobutyric acid receptor subunit alpha [K05175]
GABRA1 (110142246): gamma-aminobutyric acid receptor subunit alpha [K05175]
GABRA6 (110142291): gamma-aminobutyric acid receptor subunit alpha [K05175]
GABRA3 (110143497): gamma-aminobutyric acid receptor subunit alpha [K05175]
GABRA4 (110149260): gamma-aminobutyric acid receptor subunit alpha [K05175]
GABRA5 (110151222): gamma-aminobutyric acid receptor subunit alpha [K05175]
GABRB3 (110122764): gamma-aminobutyric acid receptor subunit beta [K05181]
GABRB1 (110128547): gamma-aminobutyric acid receptor subunit beta [K05181]
GABRB2 (110143673): gamma-aminobutyric acid receptor subunit beta [K05181]
GABRD (110124982): gamma-aminobutyric acid receptor subunit delta [K05184]
GABRE (110143487): gamma-aminobutyric acid receptor subunit epsilon [K05185]
GABRG1 (110135222): gamma-aminobutyric acid receptor subunit gamma [K05186]
GABRG3 (110139817): gamma-aminobutyric acid receptor subunit gamma [K05186]
GABRG2 (110142261): gamma-aminobutyric acid receptor subunit gamma [K05186]
GABRP (110151277): gamma-aminobutyric acid receptor subunit pi [K05189]
GABRR1 (110127280): gamma-aminobutyric acid receptor subunit rho [K05190]
GABRR2 (110127290): gamma-aminobutyric acid receptor subunit rho [K05190]
GABRR3 (110128869): gamma-aminobutyric acid receptor subunit rho [K05190]
GABRQ (110139158): gamma-aminobutyric acid receptor subunit theta [K05192]
SRC (110136408): tyrosine-protein kinase Src [K05704; EC 2.7.10.2]
NSF (110124749): vesicle-fusing ATPase [K06027; EC 3.6.4.6]
ADCY1 (110151950): adenylate cyclase 1 [K08041; EC 4.6.1.1]
ADCY2 (110132453): adenylate cyclase 2 [K08042; EC 4.6.1.1]
ADCY3 (110122844): adenylate cyclase 3 [K08043; EC 4.6.1.1]
ADCY4 (110129558): adenylate cyclase 4 [K08044; EC 4.6.1.1]
ADCY5 (110142129): adenylate cyclase 5 [K08045; EC 4.6.1.1]
ADCY6 (110133181): adenylate cyclase 6 [K08046; EC 4.6.1.1]
ADCY7 (110150599): adenylate cyclase 7 [K08047; EC 4.6.1.1]
ADCY8 (110125904): adenylate cyclase 8 [K08048; EC 4.6.1.1]
ADCY9 (110151852): adenylate cyclase 9 [K08049; EC 4.6.1.1]
GABARAPL2 (110131395): GABA(A) receptor-associated protein [K08341]
GABARAPL1 (110134640): GABA(A) receptor-associated protein [K08341]
GABARAP (110150178): GABA(A) receptor-associated protein [K08341]
139039098: GABA(A) receptor-associated protein [K08341]
ABAT (110136529): 4-aminobutyrate aminotransferase / (S)-3-amino-2-methylpropionate transaminase [K13524; EC 2.6.1.19, 2.6.1.22]
SLC38A2 (110124521): solute carrier family 38 (sodium-coupled neutral amino acid transporter), member 2 [K14207]
SLC38A1 (110124522): solute carrier family 38 (sodium-coupled neutral amino acid transporter), member 1 [K14990]
SLC38A5 (110142176): solute carrier family 38 (sodium-coupled neutral amino acid transporter), member 5 [K14992]
SLC32A1 (110147655): solute carrier family 32 (vesicular inhibitory amino acid transporter) [K15015]
PLCL1 (110135102): inactive phospholipase C-like protein 1 [K15375]
GPHN (110144981): gephyrin [K15376; EC 2.10.1.1, 2.7.7.75]
PRKCB (110128474): classical protein kinase C beta type [K19662; EC 2.7.11.13]
PRKCG (110145265): classical protein kinase C gamma type [K19663; EC 2.7.11.13]
SLC12A5 (110133344): solute carrier family 12 (potassium/chloride transporter), member 5 [K23967]
